Organism: Acrocephalus arundinaceus. Proteins placed by automatic annotation (unreviewed entries).

Member: phosphatidylinositol N-acetylglucosaminyltransferase (EC 2.4.1.198). Genes: Piga (ACRARU_R09540, A0A7K7PSA2)
  a 1,2-diacyl-sn-glycero-3-phospho-(1D-myo-inositol) + UDP-N-acetyl-alpha-D-glucosamine = a 6-(N-acetyl-alpha-D-glucosaminyl)-1-(1,2-diacyl-sn-glycero-3-phospho)-1D-myo-inositol + UDP + H(+) [RHEA:14789]
Other members. Genes: Pigf (ACRARU_R13185, A0A7K7P125), Pigk (ACRARU_R09228, A0A7K7P4T7), Pign (ACRARU_R02539, A0A7K7P5E9), Pigl (ACRARU_R10170, A0A7K7P6R8), Pigo (ACRARU_R07909, A0A7K7PAL4), Pigx (ACRARU_R04483, A0A7K7PBA1), Pigu (ACRARU_R10497, A0A7K7PBQ0), Pigm (ACRARU_R05103, A0A7K7PCN7), Pigh (ACRARU_R13462, A0A7K7PJ56), Pigc (ACRARU_R09752, A0A7K7PK35), Pigv (ACRARU_R03426, A0A7K7PNR1), Pigw (ACRARU_R04411, A0A7K7Q0G2), Pigp (ACRARU_R12909, A0A7K7Q2S5)

Pathway: glycosylphosphatidylinositol-anchor biosynthesis (glycolipid biosynthesis) in Acrocephalus arundinaceus.
